GDP-alpha-D-mannose biosynthesis in Dorcoceras hygrometricum

Class: Nucleotide-sugar biosynthesis. Proteins placed by automatic annotation (unreviewed entries).

Sub-pathway: alpha-D-mannose 1-phosphate from D-fructose 6-phosphate
Step 1 of 2: mannose-6-phosphate isomerase (EC 5.3.1.8). Genes: F511_00586 (A0A2Z7BBS3), F511_05619 (A0A2Z7BXF9)
  D-mannose 6-phosphate = D-fructose 6-phosphate [RHEA:12356]
Step 2 of 2: phosphomannomutase (EC 5.4.2.8). Genes: F511_42432 (A0A2Z6ZZD6)
  alpha-D-mannose 1-phosphate = D-mannose 6-phosphate [RHEA:11140]

Not placed at a step:
Other members. Genes: F511_16167 (A0A2Z7CH50)
